Organism: Davidia involucrata
Source: MapMan bin assignment (PLAZA 5.0)

Genes assigned to this bin (1):
- Dinv09634

MapMan bin: RNA processing > organelle machinery > pre-mRNA splicing > plastidial RNA splicing > group-II intron splicing > cPTH splicing factor
Identifier: 16.11.4.1.1.10
Parent bin: RNA processing > organelle machinery > pre-mRNA splicing > plastidial RNA splicing > group-II intron splicing
